A KEGG organism pathway
Organism: Acidiphilium cryptum (Prokaryotes > Bacteria > Alphaproteobacteria > Acidiphilium)
Genes are placed on KEGG's reference pathway by orthology. The organism may not use every step.

Reaction sequence 1 (genes listed for only part of it)
1. L-Lysine => 5-Aminopentanamide. L-Lysine + Oxygen <=> 5-Aminopentanamide + CO2 + H2O (R00449, EC 1.13.12.2). Catalysed by lysine 2-monooxygenase: Acry_2670.
2. 5-Aminopentanamide => 5-Aminopentanoate. 5-Aminopentanamide + H2O <=> 5-Aminopentanoate + Ammonia (R02273, EC 3.5.1.30). Catalysed by 5-aminopentanamidase: Acry_0736.
3. 5-Aminopentanoate <=> 5-Oxopentanoate. 5-Aminopentanoate + 2-Oxoglutarate <=> 5-Oxopentanoate + L-Glutamate (R02274, EC 2.6.1.48). Catalysed by 4-aminobutyrate aminotransferase / (S)-3-amino-2-methylpropionate transaminase / 5-aminovalerate transaminase: Acry_2259.
4. 5-Oxopentanoate <=> Glutarate. 5-Oxopentanoate + NAD+ + H2O <=> Glutarate + NADH + H+ (R02401, EC 1.2.1.20). Catalysed by succinate-semialdehyde dehydrogenase / glutarate-semialdehyde dehydrogenase: Acry_0274, Acry_1965.
5. Glutarate + 2-Oxoglutarate => (S)-2-Hydroxyglutarate + Succinate. Reaction R12216. No gene is listed for this step.
6. (S)-2-Hydroxyglutarate => 2-Oxoglutarate. Reaction R12217. No gene is listed for this step.
7. From the product of step 4: Glutarate => Glutaryl-CoA. Reaction R13035. No gene is listed for this step.
8. Glutaryl-CoA => Crotonoyl-CoA. Glutaryl-CoA + Electron-transferring flavoprotein <=> Crotonoyl-CoA + Reduced electron-transferring flavoprotein + CO2 (R02488, EC 1.3.8.6). Catalysed by glutaryl-CoA dehydrogenase: Acry_0857.
9. Crotonoyl-CoA => (S)-3-Hydroxybutanoyl-CoA. (S)-3-Hydroxybutanoyl-CoA <=> Crotonoyl-CoA + H2O (R03026, EC 4.2.1.17). Catalysed by enoyl-CoA hydratase: Acry_1450.
10. (S)-3-Hydroxybutanoyl-CoA <=> Acetoacetyl-CoA. Reaction R01975. No gene is listed for this step.
11. Acetoacetyl-CoA => Acetyl-CoA. 2 Acetyl-CoA <=> CoA + Acetoacetyl-CoA (R00238, EC 2.3.1.16, 2.3.1.9). Catalysed by acetyl-CoA C-acetyltransferase: Acry_2397, Acry_2256, Acry_1257, Acry_1576.

Further reactions
  [Dihydrolipoyllysine-residue succinyltransferase] S-glutaryldihydrolipoyllysine => Glutaryl-CoA. Glutaryl-CoA + Enzyme N6-(dihydrolipoyl)lysine <=> CoA + [Dihydrolipoyllysine-residue succinyltransferase] S-glutaryldihydrolipoyllysine (R02571, EC 2.3.1.61). Catalysed by 2-oxoglutarate dehydrogenase E2 component (dihydrolipoamide succinyltransferase): Acry_1622.
  Enzyme N6-(dihydrolipoyl)lysine => Enzyme N6-(lipoyl)lysine. Enzyme N6-(dihydrolipoyl)lysine + NAD+ <=> Enzyme N6-(lipoyl)lysine + NADH + H+ (R07618, EC 1.8.1.4). Catalysed by dihydrolipoyl dehydrogenase: Acry_1621, Acry_2823.
  5-Aminopentanal => 5-Aminopentanoate. 5-Aminopentanal + NAD+ + H2O <=> 5-Aminopentanoate + NADH + H+ (R12215, EC 1.2.1.19). Catalysed by aminobutyraldehyde dehydrogenase: Acry_2390.
  L-Lysine <=> (3S)-3,6-Diaminohexanoate (R00461, EC 5.4.3.2). Catalysed by lysine 2,3-aminomutase: Acry_2376.
  D-Lysine <=> 6-Amino-2-oxohexanoate. D-Lysine + 2-Oxo acid <=> 6-Amino-2-oxohexanoate + D-Amino acid (R02851, EC 2.6.1.21). Catalysed by D-alanine transaminase: Acry_2552.
  4-Trimethylammoniobutanal => 4-Trimethylammoniobutanoate. 4-Trimethylammoniobutanal + NAD+ + H2O <=> 4-Trimethylammoniobutanoate + NADH + H+ (R03283, EC 1.2.1.3). Catalysed by aldehyde dehydrogenase (NAD+): Acry_1254.

The pathway described above: Lysine degradation - Acidiphilium cryptum
KEGG pathway acr00310
Class: Metabolism > Amino acid metabolism
